Clusters of the STRING functional association network
Organism: Escherichia coli O157:H7 str. EDL933

Mostly uncharacterized, incl. Protein of unknown function (DUF1391): Z1329, Z1330, ydfA, Z3127, Z6075, Z6076
Mostly uncharacterized, incl. DicB protein, and Homeodomain-like domain: Z1181, Z1182, Z1183, Z1857, Z2558, Z2560, Z2561, Z2562, Z2563, intP_1, Z3069, Z3128, intU, mtfA, Z6078, Z6079, exoP, xisP
Mostly uncharacterized, incl. Homeodomain-like domain, and DicB protein: Z1181, Z1182, Z1183, Z1857, Z2558, Z2560, Z2561, Z2562, Z2563, Z3069, Z3128, intU, mtfA
Mixed, incl. Homeodomain-like domain, and Effector protein NleG: Z2558, Z2560, Z2561, Z2562, Z2563
Ribonucleoside monophosphate biosynthetic process, and Nucleobase transport: carA, carB, guaC, yahI, codB, codA, arcC, purK, purE, folD, pyrD, pyrC, purB, purU, pyrF, purT, purF, purC, uraA, purM, purN, guaA, guaB, glyA, purL, yqeA, ygfO, ghxQ, ygfU, ygfA, pyrE, yicE, yicN, Z5153, Z5154, yieG, purD, purH, yjcD, purA, pyrI, pyrB, argI
Ribonucleoside monophosphate biosynthetic process, and Carbamate kinase activity: carA, carB, guaC, yahI, codB, codA, arcC, purK, purE, folD, pyrD, pyrC, purB, purU, pyrF, purT, purF, purC, uraA, purM, purN, guaA, guaB, glyA, purL, yqeA, ygfA, pyrE, purD, purH, purA, pyrI, pyrB, argI
Mixed, incl. Putative excisionase (DUF1233), and Protein of unknown function (DUF1482): intP_1, Z6078, Z6079, exoP, xisP
Purine biosynthesis: guaC, purK, purE, folD, purB, purU, purT, purF, purC, purM, purN, guaA, guaB, glyA, purL, ygfA, purD, purH, purA
Mixed, incl. DicB protein, and DinI-like family: Z1325, Z1326, Z2083, Z2085, Z2086, Z2087, Z2088, Z2089, Z2091, Z2092, Z2093, Z2094, Z2095, Z2096, yebF, yebG, Z3916, yicS
Mostly uncharacterized, incl. Enterobacterial exodeoxyribonuclease VIII, and Protein of unknown function (DUF1391): Z2083, Z2085, Z2086, Z2087, Z2088, Z2089, Z2091, Z2092, Z2093, Z2094, Z2095, Z2096
Mixed, incl. DNA-binding transcriptional regulator Cro, and DNA replication initiation: Z2091, Z2092, Z2093, Z2094, Z2095, Z2096
Purine biosynthesis: guaC, purK, purE, purB, purF, purC, purM, purN, guaA, guaB, purL, purD, purH, purA
Mixed, incl. Protein of unknown function (DUF1482), and DicB protein: Z1325, Z1326, yebF, yebG, yicS
De novo IMP biosynthetic process: purK, purE, purF, purM, purN, purL, purD
Mixed, incl. RNA glycosylase activity, and Shiga-like toxin beta subunit: Z1460, stx2A, stx2B, topB, ydjA, sppA, Orf-2, yoaE, Z3305, stx1B, stx1A, Z3371, Z3372, Z3373, Z3374, intV, yojI, yhgN, rarD
Mixed, incl. Signal peptide processing, and Bacterial DNA topoisomerase I DNA-binding domain: topB, ydjA, sppA, Orf-2, yoaE, intV
RNA glycosylase activity, and Shiga-like toxin beta subunit: Z1460, stx2A, stx2B, stx1B, stx1A
Mixed, incl. Protein of unknown function (DUF1133), and Endodeoxyribonuclease RusA: Z2100, Z2101, Z2102, Z2103, Z2104
Mostly uncharacterized, incl. SEC-C motif, and DNA integration: Z1620, yceI, yceJ, yceO, solA, ychJ, Z2282, yncJ, yciX, ymiA, yecA, Z2967, Z2968, Z2969, coxT, Z2971, Z2972, Z2973, Z2974, Z3939, Z3940, Z3941, Z3942, Z3943, Z3945, yqgB, yqgC, yqhA, Z4357, yidA, yidB, Z5212, Z5213
Mixed, incl. SEC-C motif, and DNA integration: ychJ, yecA, Z2967, Z2968, Z2969, coxT, Z2971, Z2972, Z2973, Z2974, Z3939, Z3940, Z3941, Z3942, Z3943, Z3945, yqhA, Z4357, yidA, yidB, Z5212, Z5213
Mostly uncharacterized, incl. Protein of unknown function (DUF2511), and Helix-turn-helix XRE-family like proteins: Z2967, Z2968, Z2969, coxT, Z2971, Z2972, Z2973, Z2974, Z3940, Z3945, Z5212, Z5213
Mixed, incl. Helix-turn-helix XRE-family like proteins: Z2969, coxT, Z2971, Z2972, Z2973
Mixed, incl. SEC-C motif, and Haloacid dehalogenase-like hydrolase: ychJ, yecA, yqhA, Z4357, yidA, yidB
Mixed, incl. FAD dependent oxidoreductase, and Respiratory electron transport chain: yceI, yceJ, yceO, solA, yqgB, yqgC
Mixed, incl. DDE transposase retroviral integrase sub-family, and DDE transposase sub-family: Z1134, Z1150, Z1207, Z1573, Z1574, Z1588, Z1589, Z1590, Z1647, Z1660, Z1661, Z1662, Z1663, Z1827, Orf, IS629, Z1934, Z1957, Z1958, ymgE, Z2073, Z2074, Z2075, Z2076, Z2077, Z2078, Z2082, Z2108, Z2109, Z2110, Z2111, Z2375, Z2804, Z2806, yoaB, Z2981, Z2982, tfaQ, Z3921, Z3922, Z3923, Z3924, Z3925, Z4334, Z4335, Z6017, Z6019
Mixed, incl. DDE transposase retroviral integrase sub-family, and Transposase: Z1134, Z1150, Z1207, Z1573, Z1574, Z1588, Z1589, Z1590, Z1647, Z1660, Z1661, Z1662, Z1663, Orf, IS629, Z1934, Z1957, Z1958, ymgE, Z2074, Z2108, Z2109, Z2110, Z2111, Z2375, Z2804, Z2806, yoaB, Z2981, Z2982, tfaQ, Z3921, Z3922, Z3923, Z3924, Z3925, Z4334, Z4335
Mixed, incl. DDE transposase retroviral integrase sub-family, and Transposition: Z1207, Z1647, Orf, IS629, Z1934, Z1957, Z1958, ymgE, Z2074, Z2375, Z2804, Z2806, yoaB, Z2981, Z2982, tfaQ, Z3921, Z3922, Z3923, Z3924, Z3925, Z4334, Z4335
Mixed, incl. DDE transposase retroviral integrase sub-family, and Transposase activity: Z1207, Z1647, Orf, IS629, Z1934, Z2074, Z2375, Z2804, Z2806, Z3921, Z3922, Z3923, Z3924, Z3925, Z4334, Z4335
GMP biosynthesis, and De novo AMP biosynthetic process: guaC, purB, guaA, guaB, purH, purA
Mostly uncharacterized, incl. Transposase, and Effector protein NleG: Z1207, Z1647, Z2074, Z2375, Z3921, Z3922, Z3923, Z3924, Z3925, Z4334, Z4335
Mostly uncharacterized, incl. Transposase: Z1207, Z1647, Z2074, Z3922, Z3923, Z3924
Mixed, incl. HTH-like domain, and Transposase: Z1134, Z1150, Z1573, Z1574, Z1588, Z1589, Z1590
DDE transposase sub-family: Z1827, Z2078, Z2082, Z6017, Z6019
Mostly uncharacterized, incl. Putative bacterial toxin ydaT, and Cytolysis: aqpZ, Z1350, Z1351, Z1352, Z1769, Z1770, ydaS, Z1772, Z1773, Z1774, Z1775, Z1776, Z1777, Z1778, Z1779, Z1780, Z1781, Z1782, Z1783, Z2052, paa, Z2054, Z2055, Z2069, Z2070, Z2071, ydcY, ydcX, Z2398, Z3118, Z3119, Z3120, Z3121, Z3122, Z3123, Z3124, Z3125, yohL, yohM, rcnB, IS629-2, Z3299, Z3614, Z3615, Z3616, Z3617, Z3618, ygeI, yqfA, yicC, dinD
Mostly uncharacterized, incl. Putative bacterial toxin ydaT, and DNA replication initiation: Z1350, Z1351, Z1352, Z1769, Z1770, ydaS, Z1772, Z1773, Z1774, Z1775, Z1776, Z1777, Z1778, Z1779, Z1780, Z1781, Z1782, ydcY, ydcX, Z2398, Z3118, Z3119, Z3120, Z3121, Z3122, Z3123, Z3124, Z3125, ygeI
Mostly uncharacterized, incl. Putative bacterial toxin ydaT, and Toxin GhoT_OrtT: Z1769, Z1770, ydaS, Z1772, Z1773, Z1774, Z1775, Z1776, Z1777, Z1778, Z1779, Z1780, Z1781, Z1782, ydcY, ydcX, Z2398, Z3121, ygeI
Mixed, incl. Putative bacterial toxin ydaT, and DNA-binding transcriptional regulator Cro: Z1770, ydaS, Z1772, Z1773, Z1774, Z1775, Z1776, Z1777, Z1778, Z1779, Z1780, Z1782, Z2398, Z3121
Mixed, incl. Protein of unknown function (DUF1627), and Adaptive Immune System: Z1775, Z1776, Z1777, Z1778, Z1779, Z1780
Tetrahydrofolate interconversion, and Phosphoribosylglycinamide formyltransferase activity: folD, purU, purT, glyA, ygfA
Putative bacterial toxin ydaT, and DNA-binding transcriptional regulator Cro: Z1770, ydaS, Z1772, Z2398, Z3121
